Lipid IV(A) biosynthesis in Corticibacter populi

Class: Glycolipid biosynthesis. Proteins placed by automatic annotation (unreviewed entries).

Sub-pathway: lipid IV(A) from (3R)-3-hydroxytetradecanoyl-[acyl-carrier-protein] and UDP-N-acetyl-alpha-D-glucosamine
Step 1 of 6: acyl-[acyl-carrier-protein]--UDP-N-acetylglucosamine O-acyltransferase (EC 2.3.1.129). Genes: lpxA (D8I35_10445, A0A3M6QRE7)
  a (3R)-hydroxyacyl-[ACP] + UDP-N-acetyl-alpha-D-glucosamine = a UDP-3-O-[(3R)-3-hydroxyacyl]-N-acetyl-alpha-D-glucosamine + holo-[ACP] [RHEA:67812]
Step 2 of 6: UDP-3-O-acyl-N-acetylglucosamine deacetylase (EC 3.5.1.108). Genes: lpxC (D8I35_18080, A0A3M6QJ99)
  a UDP-3-O-[(3R)-3-hydroxyacyl]-N-acetyl-alpha-D-glucosamine + H2O = a UDP-3-O-[(3R)-3-hydroxyacyl]-alpha-D-glucosamine + acetate [RHEA:67816]
Step 4 of 6: UDP-2,3-diacylglucosamine diphosphatase (EC 3.6.1.54). Genes: lpxH (D8I35_18150, A0A3M6QHK8)
  UDP-2-N,3-O-bis[(3R)-3-hydroxytetradecanoyl]-alpha-D-glucosamine + H2O = 2-N,3-O-bis[(3R)-3-hydroxytetradecanoyl]-alpha-D-glucosaminyl 1-phosphate + UMP + 2 H(+) [RHEA:25213]
Step 6 of 6: tetraacyldisaccharide 4'-kinase (EC 2.7.1.130). Genes: lpxK (D8I35_18265, A0A3M6QIP2)
  a lipid A disaccharide + ATP = a lipid IVA + ADP + H(+) [RHEA:67840]
